Molybdopterin biosynthesis in Candidatus Methylopumilus turicensis MMS-10A-171

Genome GCF_000953015.1 (Betaproteobacteria); 12 of 12 orthologous groups present.

- ModA, ABC-type molybdate transport system, periplasmic component (COG0725): BN1209_RS04460 (WP_045751132.1, 252 aa)
- ModB, ABC-type molybdate transport system, permease component (COG4149): BN1209_RS04455 (WP_045751965.1, 236 aa)
- ModC, ABC-type molybdate transport system, ATPase component (COG4148): BN1209_RS04450 (WP_045751131.1, 210 aa)
- MoaA, GTP 3',8-cyclase MoaA (COG2896; EC 4.1.99.22): BN1209_RS07715 (WP_045751659.1, 333 aa)
- MoaC, Molybdenum cofactor biosynthesis enzyme MoaC (COG0315; EC 4.6.1.17): BN1209_RS00735 (WP_045750518.1, 157 aa)
- MoaE, Molybdopterin synthase catalytic subunit MoaE (COG0314; EC 2.8.1.12): BN1209_RS04840 (WP_045751198.1, 150 aa)
- MoaD, Molybdopterin synthase sulfur carrier subunit MoaD (COG1977; EC 2.8.1.12): BN1209_RS04845 (WP_045751199.1, 84 aa)
- MobA, Molybdopterin-guanine dinucleotide biosynthesis protein A (COG0746; EC 2.7.7.77): BN1209_RS07720 (WP_045751660.1, 194 aa)
- MobB, Molybdopterin-guanine dinucleotide biosynthesis adapter protein (COG1763): BN1209_RS07725 (WP_171816520.1, 179 aa)
- ThiF, Molybdopterin biosynthesis adenylyltransferase (COG0476; EC 2.7.7.80): BN1209_RS00335 (WP_045750454.1, 252 aa)
- MoeA, Molybdopterin Mo-transferase (COG0303; EC 2.10.1.1): BN1209_RS07730 (WP_045751662.1, 426 aa)
- MoaB, Molybdopterin adenylyltransferase MoaB/MogA (COG0521; EC 2.7.7.75): BN1209_RS06875 (WP_045751515.1, 194 aa)
